One subsystem of EMBL GEMs Renibacterium salmoninarum ATCC 33209, a genome-scale metabolic model of Renibacterium salmoninarum ATCC 33209: 10 reactions and 13 genes.
The model file names no subsystems; reactions are grouped by the subsystem or pathway that their identifiers have in BiGG, VMH, KEGG or MetaCyc, so a group may be only a fragment of its pathway.

reaction | equation | compartment | EC | gene rule | PMID
D-serine dehydrogenase | Nicotinamide adenine dinucleotide phosphate + D-Serine <-> 2-Aminomalonate semialdehyde + H+ + Nicotinamide adenine dinucleotide phosphate - reduced | cytosol | - | WP_012245953.1 or WP_012246512.1 or WP_012246615.1 | -
L-serine dehydrogenase | Nicotinamide adenine dinucleotide phosphate + L-Serine <-> 2-Aminomalonate semialdehyde + H+ + Nicotinamide adenine dinucleotide phosphate - reduced | cytosol | 1.1.1.276 | WP_012245953.1 or WP_012246512.1 or WP_012246615.1 | -
Phosphoglycerate dehydrogenase | 3-Phospho-D-glycerate + Nicotinamide adenine dinucleotide -> 3-Phosphohydroxypyruvate + H+ + Nicotinamide adenine dinucleotide - reduced | cytosol | 1.1.1.95 | WP_012244470.1 or WP_012244475.1 | -
Phosphoserine transaminase | 3-Phosphohydroxypyruvate + L-Glutamate -> 2-Oxoglutarate + O-Phospho-L-serine | cytosol | 2.6.1.52 | - | -
Phosphoserine phosphatase (L-serine) | H2O + O-Phospho-L-serine -> Phosphate + L-Serine | cytosol | 3.1.3.3 | WP_012246095.1 or WP_049758951.1 | -
Glycine hydroxymethyltransferase, reversible | L-Serine + 5,6,7,8-Tetrahydrofolate <-> Glycine + H2O + 5,10-Methylenetetrahydrofolate | cytosol | 2.1.2.1 | WP_012243735.1 or WP_049758915.1 | -
Glycine C-acetyltransferase | Acetyl-CoA + Glycine <-> L-2-Amino-3-oxobutanoate + Coenzyme A | cytosol | 2.3.1.37 | WP_012244722.1 | -
L-serine deaminase | L-Serine -> Ammonium + Pyruvate | cytosol | 4.3.1.19 | WP_012245133.1 or WP_041684820.1 | -
D-serine deaminase | D-Serine -> Ammonium + Pyruvate | cytosol | 4.3.1.18 | WP_012245133.1 | -
L-threonine dehydrogenase | Nicotinamide adenine dinucleotide + L-Threonine -> L-2-Amino-3-oxobutanoate + H+ + Nicotinamide adenine dinucleotide - reduced | cytosol | 1.1.1.103 | WP_041685263.1 | -

Genes: WP_012245953.1, WP_012246512.1, WP_012246615.1, WP_012243735.1, WP_049758915.1, WP_012244722.1, WP_012244470.1, WP_012244475.1, WP_012246095.1, WP_049758951.1, WP_012245133.1, WP_041684820.1, WP_041685263.1

Subsystem: Glycine and Serine Metabolism